ADP-L-glycero-beta-D-manno-heptose biosynthesis in Marinisporobacter balticus

Class: Nucleotide-sugar biosynthesis. Proteins placed by automatic annotation (unreviewed entries).

Sub-pathway: ADP-L-glycero-beta-D-manno-heptose from D-glycero-beta-D-manno-heptose 7-phosphate
Step 4 of 4: ADP-glyceromanno-heptose 6-epimerase (EC 5.1.3.20). Genes: hldD (EV214_10398, A0A4R2L1I7)
  ADP-D-glycero-beta-D-manno-heptose = ADP-L-glycero-beta-D-manno-heptose [RHEA:17577]
